Vancomycin resistance - Pyramidobacter sp. YE332
KEGG pathway pyy01502
Organism: Pyramidobacter sp. YE332 (Prokaryotes > Bacteria > Synergistota > Pyramidobacter)
Genes are placed on KEGG's reference pathway by orthology. The organism may not use every step.
Class: Human Diseases > Drug resistance: antimicrobial

Vancomycin (VCM) is a glycopeptide antibiotic agent that inhibits the synthesis of peptidolgycan in the production of bacterial cell walls. It is active in most Gram-positive bacteria and acts by binding to the D-Ala-D-Ala C-terminus of pentapeptide, thus blocking the addition of subunits to the peptidoglycan backbone. The resistance to VCM was first described among enterococci in the late 1980s in Europe. Subsequently, vancomycin-resistant enteococci (VRE) have been observed in many countries. The genes encoding resistance are carried on plasmids that can tranfer themselves from cell to cell and on tranponsons that can jump from plamids to the chromosome. Up to now, at least six resistance operon types are characterized, namely VanA, VanB, VanC, VanD, VanE and VanG. The VanA and VanB operons are detected on plasmids or in the chromosome, whereas the rest are found in the chromosome. In addition, Streptomyces, which is non-pathogenic, non-glycopeptide-producing actinomycete, also shows high-level resistance to VCM. In Streptomyces, novel genes (vanK and vanJ) are characterized with no counterparts found in the resistance clusters of pathogenic bacteria. The expression of vancomycin resistance pathway is induced by the VanS-VanR two component system, and D-Ala-D-Lac or D-Ala-D-Ser dipsipeptides are formed in place of D-Ala-D-Ala dipeptide. Thus, VCM cannot bind to pentadepsipeptide[D-Lac] or pentadepsipeptide[D-Ser]. The D-Ala-D-Lac variation shows high levels of resistance to VCM, especially in VanA type, wheras the D-Ala-D-Ser variation shows low levels of resistance. The modified pepidoglycan can interact with cross-linking enzymes (PBPs), thus cell wall is successfully formed.

Genes
- RAH42_11540: M15 family metallopeptidase [K08641; EC 3.4.13.22]
- RAH42_09800: D-alanine--D-alanine ligase family protein [K01921; EC 6.3.2.4]
- murF (RAH42_09105): UDP-N-acetylmuramoyl-tripeptide--D-alanyl-D-alanine ligase [K01929; EC 6.3.2.10]
- RAH42_09100: phospho-N-acetylmuramoyl-pentapeptide-transferase [K01000; EC 2.7.8.13]
- RAH42_09085: UDP-N-acetylglucosamine--N-acetylmuramyl-(pentapeptide) pyrophosphoryl-undecaprenol N-acetylglucosamine transferase [K02563; EC 2.4.1.227]
